Organism: Methyloceanibacter stevinii. Proteins placed by automatic annotation (unreviewed entries).

Sub-pathway: GDP-L-fucose from GDP-alpha-D-mannose
Step 2 of 2: GDP-L-fucose synthase (EC 1.1.1.271). Genes: fcl (AUC70_03130, A0A1E3VR14)
  GDP-beta-L-fucose + NADP(+) = GDP-4-dehydro-alpha-D-rhamnose + NADPH + H(+) [RHEA:18885]

Pathway: GDP-L-fucose biosynthesis via de novo pathway (nucleotide-sugar biosynthesis) in Methyloceanibacter stevinii.
